Oxidative phosphorylation in Mycolicibacterium llatzerense

Class: Energy metabolism. Proteins placed by automatic annotation (unreviewed entries).

Member: cytochrome-c oxidase (EC 7.1.1.9). Genes: TL10_14220 (A0A0D1LD93), TL10_07150 (A0A0D1LNX6)
  4 Fe(II)-[cytochrome c] + O2 + 8 H(+)(in) = 4 Fe(III)-[cytochrome c] + 2 H2O + 4 H(+)(out) [RHEA:11436]
